Glycolysis/gluconeogenesis in Prevotella sp C561
Subsystem of AGORA2 Prevotella sp C561, a genome-scale metabolic model of Prevotella sp C561, version 2.01. It holds 22 reactions and 17 genes.
Reactions are grouped by the subsystem they have in other AGORA2 strains.

1. Acetyl Coenzyme A Synthetase, EC 6.2.1.1
   Acetate + ATP + CoA → Acetyl-CoA + AMP + Diphosphate  (cytoplasm)
   Rhea 23179; KEGG R00235; MetaNetX MNXR95413

2. Enolase, EC 4.2.1.11
   D-Glycerate 2-phosphate ⇌ H2O + Phosphoenolpyruvate  (cytoplasm)
   Genes: HMPREF0666_RS04385
   Rhea 10167; KEGG R00658; MetaNetX MNXR97932

3. Pyruvate Kinase, EC 2.7.1.40
   ADP + H+ + Phosphoenolpyruvate → ATP + Pyruvate  (cytoplasm)
   Genes: HMPREF0666_RS01075
   Rhea 18160; KEGG R00200; MetaNetX MNXR103371

4. Pyruvate,phosphate dikinase., EC 2.7.9.1
   ATP + phosphate + Pyruvate → AMP + H+ + Phosphoenolpyruvate + Diphosphate  (cytoplasm)
   Genes: HMPREF0666_RS05420
   MetaNetX MNXR4389

5. phosphoenolpyruvate synthase, EC 2.7.9.2
   ATP + H2O + Pyruvate → AMP + 2 H+ + Phosphoenolpyruvate + phosphate  (cytoplasm)
   Genes: HMPREF0666_RS11015
   MetaNetX MNXR4414

6. aldose 1-epimerase (glucose), reversible, EC 5.1.3.3
   beta D-glucose ⇌ D-glucose  (cytoplasm)
   Genes: HMPREF0666_RS01105
   MetaNetX MNXR93728

7. Hexokinase (D-Glucose:ATP), EC 2.7.1.1, 2.7.1.2
   ATP + D-glucose → ADP + D-Glucose 6-phosphate + H+  (cytoplasm)
   Genes: HMPREF0666_RS07850
   Rhea 17828; KEGG R00299; MetaNetX MNXR100612

8. alpha-D-Glucose 6-phosphate ketol-isomerase, EC 5.3.1.9
   D-Glucose 6-phosphate ⇌ beta-D-glucose 6-phosphate  (cytoplasm)
   Genes: HMPREF0666_RS06240
   MetaNetX MNXR69084

9. beta-D-Glucose 6-phosphate ketol-isomerase, EC 5.3.1.9
   beta-D-glucose 6-phosphate ⇌ D-Fructose 6-phosphate  (cytoplasm)
   Genes: HMPREF0666_RS06240
   MetaNetX MNXR82946

10. Phosphofructokinase, EC 2.7.1.11
   ATP + D-Fructose 6-phosphate → ADP + D-Fructose 1,6-bisphosphate + H+  (cytoplasm)
   Genes: HMPREF0666_RS00300
   MetaNetX MNXR102507

11. Fructose-Bisphosphate Aldolase, EC 4.1.2.13
   D-Fructose 1,6-bisphosphate ⇌ Dihydroxyacetone phosphate + Glyceraldehyde 3-phosphate  (cytoplasm)
   Genes: HMPREF0666_RS09805
   Rhea 14732; KEGG R01068; MetaNetX MNXR99459

12. Triose-Phosphate Isomerase, EC 5.3.1.1
   Dihydroxyacetone phosphate ⇌ Glyceraldehyde 3-phosphate  (cytoplasm)
   Genes: HMPREF0666_RS10270
   KEGG R01015; MetaNetX MNXR104918

13. Glyceraldehyde-3-Phosphate Dehydrogenase, EC 1.2.1.12, 1.2.1.59
   Glyceraldehyde 3-phosphate + NAD+ + phosphate ⇌ 3-Phospho-D-glyceroyl phosphate + H+ + NADH  (cytoplasm)
   Genes: HMPREF0666_RS07740
   Rhea 10303; KEGG R01061; MetaNetX MNXR100040

14. Phosphoglycerate Kinase, EC 2.7.2.3
   3-Phospho-D-glycerate + ATP ⇌ 3-Phospho-D-glyceroyl phosphate + ADP  (cytoplasm)
   Genes: HMPREF0666_RS09490
   Rhea 14804; KEGG R01512; MetaNetX MNXR102538

15. Fructose-Bisphosphatase, EC 3.1.3.11
   D-Fructose 1,6-bisphosphate + H2O → D-Fructose 6-phosphate + phosphate  (cytoplasm)
   Genes: HMPREF0666_RS01255
   MetaNetX MNXR99465

16. Glucose-6-Phosphate Isomerase, EC 5.3.1.9
   D-Glucose 6-phosphate ⇌ D-Fructose 6-phosphate  (cytoplasm)
   Genes: HMPREF0666_RS06240
   MetaNetX MNXR102535

17. phosphoglucomutase, EC 5.4.2.2
   beta D-Glucose 1-phosphate ⇌ beta-D-glucose 6-phosphate  (cytoplasm)
   Genes: HMPREF0666_RS06245
   MetaNetX MNXR6562

18. Phosphoglucomutase, EC 5.4.2.2, 5.4.2.5, 5.4.2.8
   D-Glucose 1-phosphate ⇌ D-Glucose 6-phosphate  (cytoplasm)
   Genes: HMPREF0666_RS01765
   KEGG R08639; MetaNetX MNXR102548

19. ATPD-glucose 6-phosphotransferase, EC 2.7.1.1
   ATP + beta D-glucose → ADP + beta-D-glucose 6-phosphate + H+  (cytoplasm)
   Genes: HMPREF0666_RS07850
   MetaNetX MNXR5673

20. pyruvate dehydrogenase (dihydrolipoamide dehydrogenase), EC 1.8.1.4
   dihydrolipoamide + NAD+ → H+ + lipoamide + NADH  (cytoplasm)
   Genes: HMPREF0666_RS01980
   MetaNetX MNXR55548

21. Phosphofructokinase, EC 2.7.1.11
   ATP + D-Tagatose 6-phosphate → ADP + H+ + D-Tagatose 1,6-biphosphate  (cytoplasm)
   Genes: HMPREF0666_RS00300
   MetaNetX MNXR4173

22. Phosphoglycerate Mutase, EC 5.4.2.1, 5.4.2.11, 5.4.2.12
   D-Glycerate 2-phosphate ⇌ 3-Phospho-D-glycerate  (cytoplasm)
   Genes: HMPREF0666_RS03350
   Rhea 15904; KEGG R01518; MetaNetX MNXR102547